Organism: Loigolactobacillus coryniformis subsp. torquens DSM 20004 = KCTC 3535. Proteins placed by automatic annotation (unreviewed entries).

Sub-pathway: (S)-malate from fumarate
Step 1 of 1: fumarate hydratase (EC 4.2.1.2). Genes: fumC (LC20004_03970, A0A2D1KLV1)
  (S)-malate = fumarate + H2O [RHEA:12460]

Sub-pathway: isocitrate from oxaloacetate
Step 1 of 2: citrate synthase (unknown stereospecificity) (EC 2.3.3.16); citrate (Si)-synthase (EC 2.3.3.1). Genes: LC20004_12330 (A0A2D1KR79)
  oxaloacetate + acetyl-CoA + H2O = citrate + CoA + H(+) [RHEA:16845]
Step 2 of 2: aconitate hydratase (EC 4.2.1.3). Genes: LC20004_12325 (A0A2D1KR75)
  citrate = D-threo-isocitrate [RHEA:10336]

Pathway: tricarboxylic acid cycle (carbohydrate metabolism) in Loigolactobacillus coryniformis subsp. torquens DSM 20004 = KCTC 3535.
